A KEGG organism pathway
Organism: Crotalus tigris (Tiger rattlesnake) (Eukaryotes > Animals > Reptiles > Squamata)
Genes are placed on KEGG's reference pathway by orthology. The organism may not use every step.

Reaction sequence 1:
(1) GTP => Formamidopyrimidine nucleoside triphosphate. GTP + H2O <=> Formamidopyrimidine nucleoside triphosphate (R00428, EC 3.5.4.16). Catalysed by GTP cyclohydrolase IA: GCH1 (120297937), 120309867.
(2) Formamidopyrimidine nucleoside triphosphate => 2,5-Diaminopyrimidine nucleoside triphosphate. Formamidopyrimidine nucleoside triphosphate + H2O <=> 2,5-Diaminopyrimidine nucleoside triphosphate + Formate (R05046, EC 3.5.4.16). Catalysed by GTP cyclohydrolase IA: GCH1, 120309867.
(3) 2,5-Diaminopyrimidine nucleoside triphosphate <=> 2,5-Diamino-6-(5'-triphosphoryl-3',4'-trihydroxy-2'-oxopentyl)-amino-4-oxopyrimidine (R05048, EC 3.5.4.16). Catalysed by GTP cyclohydrolase IA: GCH1, 120309867.
(4) 2,5-Diamino-6-(5'-triphosphoryl-3',4'-trihydroxy-2'-oxopentyl)-amino-4-oxopyrimidine => 7,8-Dihydroneopterin 3'-triphosphate. 7,8-Dihydroneopterin 3'-triphosphate + H2O <=> 2,5-Diamino-6-(5'-triphosphoryl-3',4'-trihydroxy-2'-oxopentyl)-amino-4-oxopyrimidine (R04639, EC 3.5.4.16). Catalysed by GTP cyclohydrolase IA: GCH1, 120309867.
(5) 7,8-Dihydroneopterin 3'-triphosphate => 6-Pyruvoyltetrahydropterin. 7,8-Dihydroneopterin 3'-triphosphate <=> 6-Pyruvoyltetrahydropterin + Triphosphate (R04286, EC 4.2.3.12). Catalysed by 6-pyruvoyltetrahydropterin/6-carboxytetrahydropterin synthase: PTS (120311254), 120311255.
(6) 6-Pyruvoyltetrahydropterin => Tetrahydrobiopterin. Tetrahydrobiopterin + 2 NADP+ <=> 6-Pyruvoyltetrahydropterin + 2 NADPH + 2 H+ (R08208, EC 1.1.1.153). Catalysed by sepiapterin reductase: SPR (120303918).

Reaction sequence 2:
(1) GTP => (8S)-3',8-Cyclo-7,8-dihydroguanosine 5'-triphosphate. GTP + S-Adenosyl-L-methionine + Reduced acceptor <=> (8S)-3',8-Cyclo-7,8-dihydroguanosine 5'-triphosphate + 5'-Deoxyadenosine + L-Methionine + Acceptor (R09394, EC 4.1.99.22). Catalysed by GTP 3',8-cyclase / cyclic pyranopterin monophosphate synthase: MOCS1 (120305359).
(2) (8S)-3',8-Cyclo-7,8-dihydroguanosine 5'-triphosphate => Precursor Z. (8S)-3',8-Cyclo-7,8-dihydroguanosine 5'-triphosphate + H2O <=> Precursor Z + Diphosphate (R11372, EC 4.6.1.17). Catalysed by GTP 3',8-cyclase / cyclic pyranopterin monophosphate synthase: MOCS1.
(3) Precursor Z => Molybdopterin. Precursor Z + 2 Thiocarboxy-[sulfur-carrier protein] <=> Molybdopterin + 2 Sulfur-carrier protein (R09395, EC 2.8.1.12). Catalysed by molybdopterin synthase catalytic subunit: 120313777.
(4) Molybdopterin => Adenylated molybdopterin. ATP + Molybdopterin <=> Diphosphate + Adenylated molybdopterin (R09726, EC 2.7.7.75). Catalysed by gephyrin: GPHN (120300623).
(5) Adenylated molybdopterin => Molybdoenzyme molybdenum cofactor. Adenylated molybdopterin + Molybdate <=> Molybdoenzyme molybdenum cofactor + AMP + H2O (R09735, EC 2.10.1.1). Catalysed by gephyrin: GPHN.

Reaction sequence 3 (genes listed for only part of it):
(1) GTP => Formamidopyrimidine nucleoside triphosphate. Reaction R00428 (GCH1, 120309867), as in step 1 of reaction sequence 1.
(2) Formamidopyrimidine nucleoside triphosphate => 2,5-Diaminopyrimidine nucleoside triphosphate. Reaction R05046 (GCH1, 120309867), as in step 2 of reaction sequence 1.
(3) 2,5-Diaminopyrimidine nucleoside triphosphate => 2,5-Diamino-6-(5'-triphosphoryl-3',4'-trihydroxy-2'-oxopentyl)-amino-4-oxopyrimidine. Reaction R05048 (GCH1, 120309867), as in step 3 of reaction sequence 1.
(4) 2,5-Diamino-6-(5'-triphosphoryl-3',4'-trihydroxy-2'-oxopentyl)-amino-4-oxopyrimidine => 7,8-Dihydroneopterin 3'-triphosphate. Reaction R04639 (GCH1, 120309867), as in step 4 of reaction sequence 1.
(5) 7,8-Dihydroneopterin 3'-triphosphate => Dihydroneopterin phosphate. Reaction R04638. No gene is listed for this step.
(6) Dihydroneopterin phosphate => 7,8-Dihydroneopterin. Reaction R04621. No gene is listed for this step.
Alternative to steps 5-6: 7,8-Dihydroneopterin 3'-triphosphate => 7,8-Dihydroneopterin. 7,8-Dihydroneopterin 3'-triphosphate + 3 H2O <=> 7,8-Dihydroneopterin + 3 Orthophosphate (R04620, EC 3.1.3.1). Catalysed by alkaline phosphatase: 120300879, ALPL (120319173).
(7) 7,8-Dihydroneopterin => 6-(Hydroxymethyl)-7,8-dihydropterin. Reaction R03504. No gene is listed for this step.
(8) 6-(Hydroxymethyl)-7,8-dihydropterin => 6-Hydroxymethyl-7,8-dihydropterin diphosphate. Reaction R03503. No gene is listed for this step.
(9) From the product of step 7: 6-(Hydroxymethyl)-7,8-dihydropterin => Dihydropteroate. Reaction R03066. No gene is listed for this step.
(10) From the product of step 8: 6-Hydroxymethyl-7,8-dihydropterin diphosphate => Dihydropteroate. Reaction R03067. No gene is listed for this step.
(11) Dihydropteroate => Dihydrofolate. ATP + Dihydropteroate + L-Glutamate <=> ADP + Orthophosphate + Dihydrofolate (R02237, EC 6.3.2.17). Catalysed by folylpolyglutamate synthase: FPGS (120298100).
(12) Dihydrofolate <=> Tetrahydrofolate. Tetrahydrofolate + NAD+ <=> Dihydrofolate + NADH + H+ (R00936, EC 1.5.1.3). Catalysed by dihydrofolate reductase: DHFR (120297776). Alternatively: Tetrahydrofolate + NADP+ <=> Dihydrofolate + NADPH + H+ (R00939, EC 1.5.1.3). Catalysed by dihydrofolate reductase: DHFR.

Further reactions:
7,8-Dihydroneopterin 3'-triphosphate => 6-Carboxy-5,6,7,8-tetrahydropterin. 7,8-Dihydroneopterin 3'-triphosphate + H2O <=> 6-Carboxy-5,6,7,8-tetrahydropterin + Acetaldehyde + Triphosphate (R09959, EC 4.1.2.50). Catalysed by 6-pyruvoyltetrahydropterin/6-carboxytetrahydropterin synthase: PTS, 120311255.
Dihydrofolate <=> Folate. Dihydrofolate + NAD+ <=> Folate + NADH + H+ (R02235, EC 1.5.1.3). Catalysed by dihydrofolate reductase: DHFR.
Folate => Tetrahydrofolate. Tetrahydrofolate + 2 NAD+ <=> Folate + 2 NADH + 2 H+ (R00937, EC 1.5.1.3). Catalysed by dihydrofolate reductase: DHFR.
Tetrahydrofolate <=> THF-L-glutamate. ATP + Tetrahydrofolate + L-Glutamate <=> ADP + Orthophosphate + THF-L-glutamate (R00942, EC 6.3.2.17). Catalysed by folylpolyglutamate synthase: FPGS.
Folate => Tetrahydrofolate. Tetrahydrofolate + 2 NADP+ <=> Folate + 2 NADPH + 2 H+ (R00940, EC 1.5.1.3). Catalysed by dihydrofolate reductase: DHFR.
Dihydrofolate <=> Folate. Dihydrofolate + NADP+ <=> Folate + NADPH + H+ (R02236, EC 1.5.1.3). Catalysed by dihydrofolate reductase: DHFR.
6-Pyruvoyltetrahydropterin => 6-Lactoyl-5,6,7,8-tetrahydropterin. 6-Lactoyl-5,6,7,8-tetrahydropterin + NADP+ <=> 6-Pyruvoyltetrahydropterin + NADPH + H+ (R04285, EC 1.1.1.184, 1.1.1.21). Catalysed by aldehyde reductase: 120319359; carbonyl reductase 1: 120296629.
6-Lactoyl-5,6,7,8-tetrahydropterin => Tetrahydrobiopterin. Tetrahydrobiopterin + NADP+ <=> 6-Lactoyl-5,6,7,8-tetrahydropterin + NADPH + H+ (R01813, EC 1.1.1.153). Catalysed by sepiapterin reductase: SPR.
Tetrahydrobiopterin => 4a-Hydroxytetrahydrobiopterin. L-Phenylalanine + Tetrahydrobiopterin + Oxygen <=> L-Tyrosine + 4a-Hydroxytetrahydrobiopterin (R07211, EC 1.14.16.1). Catalysed by phenylalanine-4-hydroxylase: PAH (120305868).
4a-Hydroxytetrahydrobiopterin => Dihydrobiopterin. 4a-Hydroxytetrahydrobiopterin <=> Dihydrobiopterin + H2O (R04734, EC 4.2.1.96). Catalysed by 4a-hydroxytetrahydrobiopterin dehydratase: PCBD1 (120297653), PCBD2 (120304380).
Dihydrobiopterin <=> Tetrahydrobiopterin. Dihydrobiopterin + NADH + H+ <=> Tetrahydrobiopterin + NAD+ (R01793, EC 1.5.1.34). Catalysed by dihydropteridine reductase: QDPR (120300457).
Tetrahydrobiopterin => 4a-Hydroxytetrahydrobiopterin. L-Tyrosine + Tetrahydrobiopterin + Oxygen <=> 3,4-Dihydroxy-L-phenylalanine + 4a-Hydroxytetrahydrobiopterin (R07212, EC 1.14.16.2). Catalysed by tyrosine 3-monooxygenase: 120305852, TH (120311347).
Tetrahydrobiopterin => 4a-Hydroxytetrahydrobiopterin. L-Tryptophan + Tetrahydrobiopterin + Oxygen <=> 5-Hydroxy-L-tryptophan + 4a-Hydroxytetrahydrobiopterin (R07213, EC 1.14.16.4). Catalysed by tryptophan 5-monooxygenase: TPH2 (120308418), TPH1 (120311382).
Dihydrobiopterin <=> Tetrahydrobiopterin. Dihydrobiopterin + NADPH + H+ <=> Tetrahydrobiopterin + NADP+ (R01794, EC 1.5.1.34). Catalysed by dihydropteridine reductase: QDPR.
7,8-Dihydrobiopterin => Tetrahydrobiopterin. Tetrahydrobiopterin + NADP+ <=> 7,8-Dihydrobiopterin + NADPH + H+ (R11765, EC 1.5.1.3). Catalysed by dihydrofolate reductase: DHFR.
Sepiapterin => 7,8-Dihydrobiopterin. 7,8-Dihydrobiopterin + NADP+ <=> Sepiapterin + NADPH + H+ (R02975, EC 1.1.1.153, 1.1.1.184). Catalysed by sepiapterin reductase: SPR; carbonyl reductase 1: 120296629.
6-Pyruvoyltetrahydropterin => 6-(1'-Hydroxy-2'-oxopropyl)-tetrahydropterin. 6-(1'-Hydroxy-2'-oxopropyl)-tetrahydropterin + NADP+ <=> 6-Pyruvoyltetrahydropterin + NADPH + H+ (R11763, EC 1.1.1.153). Catalysed by sepiapterin reductase: SPR.
6-(1'-Hydroxy-2'-oxopropyl)-tetrahydropterin => Tetrahydrobiopterin. Tetrahydrobiopterin + NADP+ <=> 6-(1'-Hydroxy-2'-oxopropyl)-tetrahydropterin + NADPH + H+ (R11764, EC 1.1.1.21). Catalysed by aldehyde reductase: 120319359.
Molybdoenzyme molybdenum cofactor => Thio-molybdenum cofactor. Molybdoenzyme molybdenum cofactor + L-Cysteine + Reduced acceptor + H+ <=> Thio-molybdenum cofactor + L-Alanine + H2O + Acceptor (R11583, EC 2.8.1.9). Catalysed by molybdenum cofactor sulfurtransferase: MOCOS (120302969).
THF-polyglutamate <=> THF-polyglutamate. ATP + THF-polyglutamate(n) + L-Glutamate <=> ADP + Orthophosphate + THF-polyglutamate(n+1) (R04241, EC 6.3.2.17). Catalysed by folylpolyglutamate synthase: FPGS.
THF-polyglutamate => Tetrahydrofolate. THF-polyglutamate + (n-1) H2O <=> Tetrahydrofolate + (n-1) L-Glutamate (R04242, EC 3.4.19.9). Catalysed by gamma-glutamyl hydrolase: GGH (120304754).

Name of this pathway: Folate biosynthesis - Crotalus tigris (Tiger rattlesnake)
KEGG pathway ctig00790
Class: Metabolism > Metabolism of cofactors and vitamins

Modules complete in this genome:
Tetrahydrobiopterin biosynthesis, GTP => BH4 (M00842)
Molybdenum cofactor biosynthesis, GTP => molybdenum cofactor (M00880)
